L-leucine biosynthesis in [Brevibacterium] flavum

Class: Amino-acid biosynthesis. Proteins placed by automatic annotation (unreviewed entries).

Sub-pathway: L-leucine from 3-methyl-2-oxobutanoate
Step 1 of 4: 2-isopropylmalate synthase (EC 2.3.3.13). Genes: leuA (YH66_01475, A0A0F6Z3R6)
  3-methyl-2-oxobutanoate + acetyl-CoA + H2O = (2S)-2-isopropylmalate + CoA + H(+) [RHEA:21524]
Step 2 of 4: 3-isopropylmalate dehydratase (EC 4.2.1.33). Genes: leuD (YH66_07010, A0A0F6WQE4), leuC (YH66_07005, A0A0F6Z698)
  (2R,3S)-3-isopropylmalate = (2S)-2-isopropylmalate [RHEA:32287]
Step 3 of 4: 3-isopropylmalate dehydrogenase (EC 1.1.1.85). Genes: leuB (YH66_06865, A0A0F6Z5N3)
  (2R,3S)-3-isopropylmalate + NAD(+) = 4-methyl-2-oxopentanoate + CO2 + NADH [RHEA:32271]
Step 4 of 4: branched-chain-amino-acid transaminase (EC 2.6.1.42). Genes: YH66_10670 (A0A0F6Z6D7)
  L-isoleucine + 2-oxoglutarate = (S)-3-methyl-2-oxopentanoate + L-glutamate [RHEA:24801]
  L-valine + 2-oxoglutarate = 3-methyl-2-oxobutanoate + L-glutamate [RHEA:24813]
  L-leucine + 2-oxoglutarate = 4-methyl-2-oxopentanoate + L-glutamate [RHEA:18321]
